Aromatic Compound degradation in Listeria weihenstephanensis FSL R9 0317
Subsystem of EMBL GEMs Listeria weihenstephanensis FSL R9 0317, a genome-scale metabolic model of Listeria weihenstephanensis FSL R9 0317. It holds 4 reactions and 1 gene.
The model file names no subsystems; reactions are grouped by the subsystem or pathway that their identifiers have in BiGG, VMH, KEGG or MetaCyc, so a group may be only a fragment of its pathway.

reaction | equation | compartment | EC | gene rule | PMID
BCOALIG: Benzoate CoA ligase | ATP + CoA + 4 H+ + Benzoate => AMP + Diphosphate + Benzoyl-CoA | cytosol | 6.2.1.25 | WP_036059082.1 | -
SUCBZT1: Succinyl:benzoate CoA transferase | 4 H+ + Succinyl-CoA + Benzoate <=> Succinate + Benzoyl-CoA | cytosol | - | - | -
SUCBZT2: Succinyl:4-hydroxybenzoate CoA transferase | 4-Hydroxybenzoate + Succinyl-CoA <=> Succinate + 4 hydroxybenoyl CoA | cytosol | - | - | -
BCOALIG2: 4-hydroxybenzoate--coenzyme A ligase | 4-Hydroxybenzoate + ATP + CoA => AMP + Diphosphate + 4 hydroxybenoyl CoA | cytosol | 6.2.1.27 | WP_036059082.1 | -